Pathway: Fatty acid degradation - Clostridium hylemonae
KEGG pathway chyl00071
Organism: Clostridium hylemonae (Prokaryotes > Bacteria > Clostridia > Lachnoclostridium)
Genes are placed on KEGG's reference pathway by orthology. The organism may not use every step.
Class: Metabolism > Lipid metabolism

## Reactions
Primary alcohol <=> Aldehyde. Primary alcohol + NAD+ <=> Aldehyde + NADH + H+ (R00623, EC 1.1.1.1). Catalysed by S-(hydroxymethyl)glutathione dehydrogenase / alcohol dehydrogenase: CE91St63_02790; acetaldehyde dehydrogenase / alcohol dehydrogenase: adhE1 (CE91St63_05360).
Aldehyde <=> Fatty acid. Aldehyde + NAD+ + H2O <=> Fatty acid + NADH + H+ (R00631, EC 1.2.1.3). Catalysed by aldehyde dehydrogenase (NAD+): CE91St63_26390.
